3,4-dihydroxybenzoate biosynthesis in Rhizobium album

Class: Aromatic compound metabolism. Proteins placed by automatic annotation (unreviewed entries).

Sub-pathway: 3,4-dihydroxybenzoate from 3-dehydroquinate
Step 2 of 2: 3-dehydroshikimate dehydratase (EC 4.2.1.118). Genes: DEM27_14430 (A0A2U2DRC5)
  3-dehydroshikimate = 3,4-dihydroxybenzoate + H2O [RHEA:24848]
